Bacillus altitudinis CES-OCA-19

Carbohydrate-active enzymes of this genome, by CAZy family (locus or protein name [GenBank protein]).
Taxonomy ID: 293387
Lineage: cellular organisms; Bacteria; Bacillati; Bacillota; Bacilli; Caryophanales; Bacillaceae; Bacillus; complex; Bacillus altitudinis
Glycoside Hydrolases (GH) in 36 proteins; GlycosylTransferases (GT) in 35 proteins; Polysaccharide Lyases (PL) in 2 proteins; Carbohydrate Esterases (CE) in 12 proteins; Carbohydrate-Binding Modules (CBM) in 15 proteins

GH1
  QNH40_09155 [WHX73364.1]
  QNH40_18630 [WHX71497.1]
  QNH40_19095 [WHX71584.1]
  QNH40_11070 [WHX70080.1]
  QNH40_19205 (BglA) [WHX73567.1]
  QNH40_01435 [WHX71918.1]
  QNH40_18765 [WHX71524.1]
GH3
  QNH40_01020 [WHX71841.1]
GH4
  QNH40_09200 [WHX73373.1]
  QNH40_03590 [WHX72318.1]
  QNH40_18455 [WHX71462.1]
GH5
  QNH40_08275 [WHX73195.1]
GH9+CBM3
  QNH40_08260 [WHX73192.1]
GH10
  QNH40_08270 [WHX73194.1]
GH11
  QNH40_09600 [WHX69792.1]
GH13
  QNH40_03895 (TreC) [WHX72379.1]
GH16
  QNH40_02810 [WHX72174.1]
GH23
  QNH40_05845 [WHX72732.1]
  QNH40_09690 [WHX69810.1]
GH28
  QNH40_15980 [WHX70985.1]
GH30
  QNH40_09185 [WHX73370.1]
GH32
  QNH40_18200 [WHX73557.1]
GH33
  QNH40_15945 [WHX70978.1]
GH38
  QNH40_01465 (MngB) [WHX71924.1]
GH42
  QNH40_19020 [WHX71570.1]
GH43+CBM6
  QNH40_09190 [WHX73371.1]
GH43+CBM91
  QNH40_09620 [WHX69796.1]
GH48
  QNH40_08265 [WHX73193.1]
GH51
  QNH40_13215 [WHX70481.1]
GH53
  QNH40_19015 [WHX71569.1]
GH73
  QNH40_17135 [WHX71208.1]
GH105
  QNH40_13965 [WHX70627.1]
GH126
  QNH40_02450 [WHX72113.1]
GH171
  QNH40_01015 [WHX71840.1]
GHnc
  QNH40_14885 [WHX70779.1]
GT1
  QNH40_16525 [WHX71093.1]
GT2
  QNH40_18130 [WHX73555.1]
  QNH40_16425 [WHX71073.1]
  QNH40_04270 [WHX72453.1]
  QNH40_17220 [WHX71225.1]
  QNH40_18175 [WHX71410.1]
  QNH40_09950 [WHX69861.1]
  QNH40_03700 [WHX72340.1]
  QNH40_16800 [WHX71145.1]
  QNH40_14135 [WHX70659.1]
  QNH40_17010 [WHX71185.1]
  QNH40_17950 [WHX71367.1]
  QNH40_16440 [WHX71076.1]
  QNH40_03645 [WHX72329.1]
  QNH40_02465 [WHX72116.1]
GT4
  QNH40_16435 [WHX71075.1]
  QNH40_17005 [WHX71184.1]
  QNH40_17035 [WHX71190.1]
  QNH40_10370 (BshA) [WHX69942.1]
  QNH40_16445 [WHX71077.1]
GT26
  QNH40_17125 [WHX71206.1]
GT28
  QNH40_07545 (MurG) [WHX73054.1]
  QNH40_10115 [WHX69894.1]
GT51
  QNH40_10305 [WHX69929.1]
  QNH40_05190 [WHX72606.1]
  QNH40_17850 [WHX71347.1]
  QNH40_15185 [WHX70834.1]
GT119
  QNH40_14435 (RodA) [WHX70694.1]
  QNH40_07540 (SpovE) [WHX73053.1]
  QNH40_07350 (FtsW) [WHX73019.1]
  QNH40_18240 [WHX71421.1]
GT122
  QNH40_16430 [WHX71074.1]
GTnc
  QNH40_03650 [WHX72330.1]
  QNH40_03640 [WHX72328.1]
  QNH40_18100 [WHX71397.1]
PL1
  QNH40_18515 [WHX71474.1]
PL9
  QNH40_18440 [WHX71459.1]
CE4
  QNH40_03995 (PdaA) [WHX72398.1]
  QNH40_12005 [WHX70257.1]
  QNH40_12060 [WHX70266.1]
  QNH40_16490 [WHX71086.1]
  QNH40_08335 [WHX73491.1]
  QNH40_00965 (PdaB) [WHX71835.1]
CE7
  QNH40_01940 [WHX72014.1]
CE8
  QNH40_09505 [WHX73429.1]
CE9
  QNH40_16705 (NagA) [WHX71126.1]
CE12
  QNH40_04140 [WHX72427.1]
CE14
  QNH40_10375 (Bshb1) [WHX69943.1]
CEnc
  QNH40_06095 [WHX72779.1]
CBM50
  QNH40_14880 [WHX70778.1]
  QNH40_12665 (SafA) [WHX70381.1]
  QNH40_06255 [WHX72810.1]
  QNH40_10685 [WHX70005.1]
  QNH40_10650 [WHX69998.1]
  QNH40_12805 [WHX70406.1]
  QNH40_06955 [WHX72947.1]
CBM50+CBM50
  QNH40_04885 [WHX72547.1]
  QNH40_09720 [WHX69816.1]
CBM50+CBM50+CBM50+CBM50
  QNH40_09805 [WHX69832.1]
CBM50+CBM50+GH18
  QNH40_00120 [WHX71696.1]
CBM63
  QNH40_10965 [WHX70059.1]